Lipid IV(A) biosynthesis in Alcanivorax nanhaiticus

Class: Glycolipid biosynthesis. Proteins placed by automatic annotation (unreviewed entries).

Sub-pathway: lipid IV(A) from (3R)-3-hydroxytetradecanoyl-[acyl-carrier-protein] and UDP-N-acetyl-alpha-D-glucosamine
Step 1 of 6: acyl-[acyl-carrier-protein]--UDP-N-acetylglucosamine O-acyltransferase (EC 2.3.1.129). Genes: lpxA (Y5S_00881, A0A095SM81)
  a (3R)-hydroxyacyl-[ACP] + UDP-N-acetyl-alpha-D-glucosamine = a UDP-3-O-[(3R)-3-hydroxyacyl]-N-acetyl-alpha-D-glucosamine + holo-[ACP] [RHEA:67812]
Step 2 of 6: UDP-3-O-acyl-N-acetylglucosamine deacetylase (EC 3.5.1.108). Genes: lpxC (Y5S_01357, A0A095SM91)
  a UDP-3-O-[(3R)-3-hydroxyacyl]-N-acetyl-alpha-D-glucosamine + H2O = a UDP-3-O-[(3R)-3-hydroxyacyl]-alpha-D-glucosamine + acetate [RHEA:67816]
Step 4 of 6: UDP-2,3-diacylglucosamine diphosphatase (EC 3.6.1.54). Genes: lpxH (Y5S_00908, A0A095SMY9)
  UDP-2-N,3-O-bis[(3R)-3-hydroxytetradecanoyl]-alpha-D-glucosamine + H2O = 2-N,3-O-bis[(3R)-3-hydroxytetradecanoyl]-alpha-D-glucosaminyl 1-phosphate + UMP + 2 H(+) [RHEA:25213]
Step 6 of 6: tetraacyldisaccharide 4'-kinase (EC 2.7.1.130). Genes: lpxK (Y5S_02885, A0A095UN05)
  a lipid A disaccharide + ATP = a lipid IVA + ADP + H(+) [RHEA:67840]
